Pathway: Toluene degradation - Brevibacterium casei
KEGG pathway bcau00623
Organism: Brevibacterium casei (Prokaryotes > Bacteria > Actinomycetota > Brevibacterium)
Genes are placed on KEGG's reference pathway by orthology. The organism may not use every step.
Only part of this genome's gene assignments is listed here.
Class: Metabolism > Xenobiotics biodegradation and metabolism

Reactions
* Benzaldehyde => Benzoate. Benzaldehyde + NAD+ + H2O <=> Benzoate + NADH + H+ (R01419, EC 1.2.1.28). Catalysed by benzaldehyde dehydrogenase (NAD): I6G59_07020.
* 3-Hydroxybenzaldehyde => 3-Hydroxybenzoate. 3-Hydroxybenzaldehyde + NAD+ + H2O <=> 3-Hydroxybenzoate + NADH + H+ (R07667, EC 1.2.1.28). Catalysed by benzaldehyde dehydrogenase (NAD): I6G59_07020.
* 4-Hydroxybenzaldehyde => 4-Hydroxybenzoate. 4-Hydroxybenzaldehyde + NAD+ + H2O <=> 4-Hydroxybenzoate + NADH + H+ (R01293, EC 1.2.1.28). Catalysed by benzaldehyde dehydrogenase (NAD): I6G59_07020.
* 4-Methylcatechol => 3-Methyl-cis,cis-hexadienedioate. 4-Methylcatechol + Oxygen <=> 3-Methyl-cis,cis-hexadienedioate (R05299, EC 1.13.11.1). Catalysed by catechol 1,2-dioxygenase: catA (I6G59_14580).
* 2-Chloro-5-methylmaleylacetate => 5-Methylmaleylacetate. 2-Chloro-5-methylmaleylacetate + NADH + H+ <=> 5-Methylmaleylacetate + NAD+ + Hydrochloric acid (R09223, EC 1.3.1.32). Catalysed by maleylacetate reductase: I6G59_09645.
* 5-Methylmaleylacetate => 2-Methyl-3-oxoadipate. 5-Methylmaleylacetate + NADH + H+ <=> 2-Methyl-3-oxoadipate + NAD+ (R09224, EC 1.3.1.32). Catalysed by maleylacetate reductase: I6G59_09645.
